KBase model GCF_000478905.1: Cofactor and Prosthetic Group Biosynthesis
Organism: Candidatus Pantoea carbekii
4 reactions and 1 gene.
The model file names no subsystems; reactions are grouped by the subsystem or pathway that their identifiers have in BiGG, VMH, KEGG or MetaCyc, so a group may be only a fragment of its pathway.

- NADH + H+ + 2-C-methyl-D-erythritol2-4-cyclodiphosphate → H2O + NAD + 1-Hydroxy-2-methyl-2-butenyl 4-diphosphate in the cytosol. 2C-methyl-D-erythritol 2,4 cyclodiphosphate dehydratase, encoded by HHS_RS02055.
- ATP + L-Tyrosine + L-Cysteine + 1-deoxy-D-xylulose5-phosphate → H2O + CO2 + PPi + AMP + L-Alanine + 2 H+ + 4-Methyl-5--2-phosphoethyl-thiazole + 4-Hydroxy-benzylalcohol in the cytosol. thiazole phosphate synthesis, no gene assigned.
- H2O + NAD + AIR → NADH + 2 Formate + 4 H+ + 4-Amino-5-phosphomethyl-2-methylpyrimidine in the cytosol. 4-amino-2-methyl-5-phosphomethylpyrimidine synthetase, no gene assigned.
- S-Adenosyl-L-methionine + 2-Demethylmenaquinone 8 → S-Adenosyl-homocysteine + H+ + Menaquinone 8 in the cytosol. S-adenosylmethione:2-demethylmenaquinone methyltransferase, no gene assigned.